Phenylalanine metabolism - Streptomyces stoeckheimensis
KEGG pathway ssto00360
Organism: Streptomyces stoeckheimensis (Prokaryotes > Bacteria > Actinomycetota > Streptomyces)
Genes are placed on KEGG's reference pathway by orthology. The organism may not use every step.
Only part of this genome's gene assignments is listed here.
Class: Metabolism > Amino acid metabolism

[Reactions]
* trans-Cinnamate => cis-3-(3-Carboxyethenyl)-3,5-cyclohexadiene-1,2-diol. trans-Cinnamate + Oxygen + NADH + H+ <=> cis-3-(3-Carboxyethenyl)-3,5-cyclohexadiene-1,2-diol + NAD+ (R06783, EC 1.14.12.19). Catalysed by 3-phenylpropionate/trans-cinnamate dioxygenase ferredoxin component: ACE1OC_30695.
* 2-Hydroxy-2,4-pentadienoate => 4-Hydroxy-2-oxopentanoate. 2-Hydroxy-2,4-pentadienoate + H2O <=> 4-Hydroxy-2-oxopentanoate (R02601, EC 4.2.1.80). Catalysed by 2-keto-4-pentenoate hydratase: ACE1OC_30130.
* 4-Hydroxy-2-oxopentanoate => Acetaldehyde. Acetaldehyde + Pyruvate <=> 4-Hydroxy-2-oxopentanoate (R00750, EC 4.1.3.39). Catalysed by 4-hydroxy 2-oxovalerate aldolase: dmpG (ACE1OC_15565), dmpG (ACE1OC_30140).
* Phenylacetic acid => Phenylacetyl-CoA. ATP + Phenylacetic acid + CoA <=> AMP + Diphosphate + Phenylacetyl-CoA (R02539, EC 6.2.1.30). Catalysed by phenylacetate-CoA ligase: paaK (ACE1OC_36050).
* Phenylacetyl-CoA => 2-(1,2-Epoxy-1,2-dihydrophenyl)acetyl-CoA. Phenylacetyl-CoA + Oxygen + NADPH + H+ <=> 2-(1,2-Epoxy-1,2-dihydrophenyl)acetyl-CoA + H2O + NADP+ (R09838, EC 1.14.13.149). Catalysed by ring-1,2-phenylacetyl-CoA epoxidase subunit PaaB: paaB (ACE1OC_20240); ring-1,2-phenylacetyl-CoA epoxidase subunit PaaC: paaC (ACE1OC_20245); ring-1,2-phenylacetyl-CoA epoxidase subunit PaaD: paaD (ACE1OC_20250).
* 5-Carboxy-2-pentenoyl-CoA => (3S)-3-Hydroxyadipyl-CoA. 5-Carboxy-2-pentenoyl-CoA + H2O <=> (3S)-3-Hydroxyadipyl-CoA (R06942, EC 4.2.1.17). Catalysed by enoyl-CoA hydratase: ACE1OC_12920.
* Phenylpropanoate => cis-3-(Carboxy-ethyl)-3,5-cyclo-hexadiene-1,2-diol. Phenylpropanoate + Oxygen + NADH + H+ <=> cis-3-(Carboxy-ethyl)-3,5-cyclo-hexadiene-1,2-diol + NAD+ (R06782, EC 1.14.12.19). Catalysed by 3-phenylpropionate/trans-cinnamate dioxygenase ferredoxin component: ACE1OC_30695.
* Phenylpyruvate <=> L-Phenylalanine. L-Phenylalanine + 2-Oxoglutarate <=> Phenylpyruvate + L-Glutamate (R00694, EC 2.6.1.1). Catalysed by aspartate aminotransferase: ACE1OC_03705, ACE1OC_16930.
* L-Phenylalanine => 2-Phenylacetamide. L-Phenylalanine + Oxygen <=> 2-Phenylacetamide + CO2 (R00698, EC 1.11.1.21). Catalysed by catalase-peroxidase: katG (ACE1OC_03385), katG (ACE1OC_03860).
